Organism: Spirodela polyrhiza
Source: MapMan bin assignment (MapMan store resource 545)

Genes assigned to this bin (1):
- spipo6g0076900

MapMan bin: RNA biosynthesis > RNA polymerase III-dependent transcription > TFIIIe transcription factor complex > component NRPC16/RPC34
Identifier: 15.4.5.2
Parent bin: RNA biosynthesis > RNA polymerase III-dependent transcription > TFIIIe transcription factor complex
